Pathway: Folate biosynthesis - Vibrio neocaledonicus
KEGG pathway vnl00790
Organism: Vibrio neocaledonicus (Prokaryotes > Bacteria > other Gammaproteobacteria > Vibrio)
Projected from a reference pathway through KEGG orthologs, so not all of it need apply to this organism.
Only part of this genome's gene assignments is listed here.
Class: Metabolism > Metabolism of cofactors and vitamins

Tetrahydrofolate biosynthesis, GTP => THF (module M00126, complete in this genome):
1) GTP => Formamidopyrimidine nucleoside triphosphate. GTP + H2O <=> Formamidopyrimidine nucleoside triphosphate (R00428, EC 3.5.4.16). Catalysed by GTP cyclohydrolase IA: folE (D3H41_20015).
2) Formamidopyrimidine nucleoside triphosphate => 2,5-Diaminopyrimidine nucleoside triphosphate. Formamidopyrimidine nucleoside triphosphate + H2O <=> 2,5-Diaminopyrimidine nucleoside triphosphate + Formate (R05046, EC 3.5.4.16). Catalysed by GTP cyclohydrolase IA: folE.
3) 2,5-Diaminopyrimidine nucleoside triphosphate <=> 2,5-Diamino-6-(5'-triphosphoryl-3',4'-trihydroxy-2'-oxopentyl)-amino-4-oxopyrimidine (R05048, EC 3.5.4.16). Catalysed by GTP cyclohydrolase IA: folE.
4) 2,5-Diamino-6-(5'-triphosphoryl-3',4'-trihydroxy-2'-oxopentyl)-amino-4-oxopyrimidine => 7,8-Dihydroneopterin 3'-triphosphate. 7,8-Dihydroneopterin 3'-triphosphate + H2O <=> 2,5-Diamino-6-(5'-triphosphoryl-3',4'-trihydroxy-2'-oxopentyl)-amino-4-oxopyrimidine (R04639, EC 3.5.4.16). Catalysed by GTP cyclohydrolase IA: folE.
5) 7,8-Dihydroneopterin 3'-triphosphate => Dihydroneopterin phosphate. 7,8-Dihydroneopterin 3'-triphosphate + H2O <=> Dihydroneopterin phosphate + Diphosphate (R04638, EC 3.6.1.67). Catalysed by dihydroneopterin triphosphate diphosphatase: D3H41_18980.
6) Dihydroneopterin phosphate => 7,8-Dihydroneopterin. Reaction R04621.
* Alternative to steps 5-6: 7,8-Dihydroneopterin 3'-triphosphate => 7,8-Dihydroneopterin. 7,8-Dihydroneopterin 3'-triphosphate + 3 H2O <=> 7,8-Dihydroneopterin + 3 Orthophosphate (R04620, EC 3.1.3.1). Catalysed by alkaline phosphatase: D3H41_11810; alkaline phosphatase D: D3H41_06270.
7) 7,8-Dihydroneopterin => 6-(Hydroxymethyl)-7,8-dihydropterin. 7,8-Dihydroneopterin <=> Glycolaldehyde + 6-(Hydroxymethyl)-7,8-dihydropterin (R03504, EC 4.1.2.25). Catalysed by 7,8-dihydroneopterin aldolase/epimerase/oxygenase: D3H41_01895.
8) 6-(Hydroxymethyl)-7,8-dihydropterin => 6-Hydroxymethyl-7,8-dihydropterin diphosphate. ATP + 6-(Hydroxymethyl)-7,8-dihydropterin <=> AMP + 6-Hydroxymethyl-7,8-dihydropterin diphosphate (R03503, EC 2.7.6.3). Catalysed by 2-amino-4-hydroxy-6-hydroxymethyldihydropteridine diphosphokinase: folK (D3H41_01900), folK (D3H41_13525).
9) From the product of step 7: 6-(Hydroxymethyl)-7,8-dihydropterin => Dihydropteroate. 6-(Hydroxymethyl)-7,8-dihydropterin + 4-Aminobenzoate <=> Dihydropteroate + H2O (R03066, EC 2.5.1.15). Catalysed by dihydropteroate synthase: folP (D3H41_13320); dihydropteroate synthase type 2: sul2 (D3H41_03140); dihydropteroate synthase type 1: D3H41_03115.
10) From the product of step 8: 6-Hydroxymethyl-7,8-dihydropterin diphosphate => Dihydropteroate. 6-Hydroxymethyl-7,8-dihydropterin diphosphate + 4-Aminobenzoate <=> Diphosphate + Dihydropteroate (R03067, EC 2.5.1.15). Catalysed by dihydropteroate synthase: folP; dihydropteroate synthase type 2: sul2; dihydropteroate synthase type 1: D3H41_03115.
11) Dihydropteroate => Dihydrofolate. ATP + Dihydropteroate + L-Glutamate <=> ADP + Orthophosphate + Dihydrofolate (R02237, EC 6.3.2.12, 6.3.2.17). Catalysed by dihydrofolate synthase / folylpolyglutamate synthase: D3H41_11910.
12) Dihydrofolate <=> Tetrahydrofolate. Tetrahydrofolate + NAD+ <=> Dihydrofolate + NADH + H+ (R00936, EC 1.5.1.3). Catalysed by dihydrofolate reductase: D3H41_01660, D3H41_03100. Alternatively: Tetrahydrofolate + NADP+ <=> Dihydrofolate + NADPH + H+ (R00939, EC 1.5.1.3). Catalysed by dihydrofolate reductase: D3H41_01660, D3H41_03100.

PreQ1 biosynthesis, GTP => 7-Aminomethyl-7-deazaguanine (module M00988, complete in this genome):
1) GTP => Formamidopyrimidine nucleoside triphosphate. Reaction R00428 (folE), as in step 1 of module M00126.
2) Formamidopyrimidine nucleoside triphosphate => 2,5-Diaminopyrimidine nucleoside triphosphate. Reaction R05046 (folE), as in step 2 of module M00126.
3) 2,5-Diaminopyrimidine nucleoside triphosphate => 2,5-Diamino-6-(5'-triphosphoryl-3',4'-trihydroxy-2'-oxopentyl)-amino-4-oxopyrimidine. Reaction R05048 (folE), as in step 3 of module M00126.
4) 2,5-Diamino-6-(5'-triphosphoryl-3',4'-trihydroxy-2'-oxopentyl)-amino-4-oxopyrimidine => 7,8-Dihydroneopterin 3'-triphosphate. Reaction R04639 (folE), as in step 4 of module M00126.
5) 7,8-Dihydroneopterin 3'-triphosphate => 6-Carboxy-5,6,7,8-tetrahydropterin. 7,8-Dihydroneopterin 3'-triphosphate + H2O <=> 6-Carboxy-5,6,7,8-tetrahydropterin + Acetaldehyde + Triphosphate (R09959, EC 4.1.2.50). Catalysed by 6-pyruvoyltetrahydropterin/6-carboxytetrahydropterin synthase: queD (D3H41_10375).
6) 6-Carboxy-5,6,7,8-tetrahydropterin => 7-Carboxy-7-carbaguanine. 6-Carboxy-5,6,7,8-tetrahydropterin <=> 7-Carboxy-7-carbaguanine + Ammonia (R10002, EC 4.3.99.3). Catalysed by 7-carboxy-7-deazaguanine synthase: queE (D3H41_08610).
7) 7-Carboxy-7-carbaguanine => 7-Cyano-7-carbaguanine. 2 ATP + Ammonia + 7-Carboxy-7-carbaguanine <=> 2 AMP + 2 Diphosphate + 7-Cyano-7-carbaguanine (R09978, EC 6.3.4.20). Catalysed by 7-cyano-7-deazaguanine synthase: queC (D3H41_08605).
8) 7-Cyano-7-carbaguanine => 7-Aminomethyl-7-carbaguanine. 7-Aminomethyl-7-carbaguanine + 2 NADP+ <=> 7-Cyano-7-carbaguanine + 2 NADPH + 2 H+ (R07605, EC 1.7.1.13). Catalysed by 7-cyano-7-deazaguanine reductase: queF (D3H41_03515).

Molybdenum cofactor biosynthesis, GTP => molybdenum cofactor (module M00880, complete in this genome):
1) GTP => (8S)-3',8-Cyclo-7,8-dihydroguanosine 5'-triphosphate. GTP + S-Adenosyl-L-methionine + Reduced acceptor <=> (8S)-3',8-Cyclo-7,8-dihydroguanosine 5'-triphosphate + 5'-Deoxyadenosine + L-Methionine + Acceptor (R09394, EC 4.1.99.22). Catalysed by GTP 3',8-cyclase: moaA (D3H41_11525).
2) (8S)-3',8-Cyclo-7,8-dihydroguanosine 5'-triphosphate => Precursor Z. (8S)-3',8-Cyclo-7,8-dihydroguanosine 5'-triphosphate + H2O <=> Precursor Z + Diphosphate (R11372, EC 4.6.1.17). Catalysed by cyclic pyranopterin monophosphate synthase: moaC (D3H41_11515).
3) Precursor Z => Molybdopterin. Precursor Z + 2 Thiocarboxy-[sulfur-carrier protein] <=> Molybdopterin + 2 Sulfur-carrier protein (R09395, EC 2.8.1.12). Catalysed by molybdopterin synthase catalytic subunit: moaE (D3H41_11505).
4) Molybdopterin => Adenylated molybdopterin. ATP + Molybdopterin <=> Diphosphate + Adenylated molybdopterin (R09726, EC 2.7.7.75). Catalysed by molybdopterin adenylyltransferase: moaB (D3H41_11520).
5) Adenylated molybdopterin => Molybdoenzyme molybdenum cofactor. Adenylated molybdopterin + Molybdate <=> Molybdoenzyme molybdenum cofactor + AMP + H2O (R09735, EC 2.10.1.1). Catalysed by molybdopterin molybdotransferase: moeA (D3H41_07515), D3H41_20020.

Further reactions:
* GTP => 2,5-Diamino-6-(5-phospho-D-ribosylamino)pyrimidin-4(3H)-one. GTP + 4 H2O <=> Formate + 2,5-Diamino-6-(5-phospho-D-ribosylamino)pyrimidin-4(3H)-one + 2 Orthophosphate (R00425, EC 3.5.4.25). Catalysed by GTP cyclohydrolase II: D3H41_10515, ribA (D3H41_22485); 3,4-dihydroxy 2-butanone 4-phosphate synthase / GTP cyclohydrolase II: D3H41_03420.
* 7,8-Dihydroneopterin 3'-triphosphate => 6-Pyruvoyltetrahydropterin. 7,8-Dihydroneopterin 3'-triphosphate <=> 6-Pyruvoyltetrahydropterin + Triphosphate (R04286, EC 4.2.3.12). Catalysed by 6-pyruvoyltetrahydropterin/6-carboxytetrahydropterin synthase: queD.
* 7,8-Dihydroneopterin => 7,8-Dihydroxanthopterin. 7,8-Dihydroneopterin + Oxygen <=> 7,8-Dihydroxanthopterin + Formate + Glycolaldehyde (R11037, EC 1.13.11.81). Catalysed by 7,8-dihydroneopterin aldolase/epimerase/oxygenase: D3H41_01895.
* 7,8-Dihydroneopterin <=> 7,8-Dihydromonapterin (R11073, EC 5.1.99.8). Catalysed by 7,8-dihydroneopterin aldolase/epimerase/oxygenase: D3H41_01895.
* Dihydrofolate <=> Folate. Dihydrofolate + NAD+ <=> Folate + NADH + H+ (R02235, EC 1.5.1.3). Catalysed by dihydrofolate reductase: D3H41_01660, D3H41_03100.
* Folate => Tetrahydrofolate. Tetrahydrofolate + 2 NAD+ <=> Folate + 2 NADH + 2 H+ (R00937, EC 1.5.1.3). Catalysed by dihydrofolate reductase: D3H41_01660, D3H41_03100.
* Tetrahydrofolate <=> THF-L-glutamate. ATP + Tetrahydrofolate + L-Glutamate <=> ADP + Orthophosphate + THF-L-glutamate (R00942, EC 6.3.2.17). Catalysed by dihydrofolate synthase / folylpolyglutamate synthase: D3H41_11910.
* Folate => Tetrahydrofolate. Tetrahydrofolate + 2 NADP+ <=> Folate + 2 NADPH + 2 H+ (R00940, EC 1.5.1.3). Catalysed by dihydrofolate reductase: D3H41_01660, D3H41_03100.
* Dihydrofolate <=> Folate. Dihydrofolate + NADP+ <=> Folate + NADPH + H+ (R02236, EC 1.5.1.3). Catalysed by dihydrofolate reductase: D3H41_01660, D3H41_03100.
* Tetrahydrobiopterin => 4a-Hydroxytetrahydrobiopterin. L-Phenylalanine + Tetrahydrobiopterin + Oxygen <=> L-Tyrosine + 4a-Hydroxytetrahydrobiopterin (R07211, EC 1.14.16.1). Catalysed by phenylalanine-4-hydroxylase: D3H41_25145.
* 4a-Hydroxytetrahydrobiopterin => Dihydrobiopterin. 4a-Hydroxytetrahydrobiopterin <=> Dihydrobiopterin + H2O (R04734, EC 4.2.1.96). Catalysed by 4a-hydroxytetrahydrobiopterin dehydratase: D3H41_25150.
* 7,8-Dihydrobiopterin => Tetrahydrobiopterin. Tetrahydrobiopterin + NADP+ <=> 7,8-Dihydrobiopterin + NADPH + H+ (R11765, EC 1.5.1.3). Catalysed by dihydrofolate reductase: D3H41_01660, D3H41_03100.
* Molybdoenzyme molybdenum cofactor => Guanylyl molybdenum cofactor. Molybdoenzyme molybdenum cofactor + GTP <=> Guanylyl molybdenum cofactor + Diphosphate (R11581, EC 2.7.7.77). Catalysed by molybdenum cofactor guanylyltransferase: mobA (D3H41_07520).
* Chorismate => 4-Amino-4-deoxychorismate. Chorismate + L-Glutamine <=> 4-Amino-4-deoxychorismate + L-Glutamate (R01716, EC 2.6.1.85). Catalysed by para-aminobenzoate synthetase component II: D3H41_15190; para-aminobenzoate synthetase component I: D3H41_10335.
* 4-Amino-4-deoxychorismate => 4-Aminobenzoate. 4-Amino-4-deoxychorismate <=> 4-Aminobenzoate + Pyruvate (R05553, EC 4.1.3.38). Catalysed by 4-amino-4-deoxychorismate lyase: D3H41_11285.
* THF-polyglutamate <=> THF-polyglutamate. ATP + THF-polyglutamate(n) + L-Glutamate <=> ADP + Orthophosphate + THF-polyglutamate(n+1) (R04241, EC 6.3.2.17). Catalysed by dihydrofolate synthase / folylpolyglutamate synthase: D3H41_11910.

Modules complete in this genome:
* Tetrahydrofolate biosynthesis, GTP => THF (M00126)
* Molybdenum cofactor biosynthesis, GTP => molybdenum cofactor (M00880)
* PreQ1 biosynthesis, GTP => 7-Aminomethyl-7-deazaguanine (M00988)
